# Glutathione metabolism - Nipponia nippon (crested ibis)
KEGG pathway nni00480
Organism: Nipponia nippon (crested ibis) (Eukaryotes > Animals > Birds > other Neoaves)
Genes are placed on KEGG's reference pathway by orthology. The organism may not use every step.
Class: Metabolism > Metabolism of other amino acids

## Glutathione biosynthesis, glutamate => glutathione (module M00118, complete in this genome)
1) L-Glutamate => gamma-L-Glutamyl-L-cysteine. ATP + L-Glutamate + L-Cysteine <=> ADP + Orthophosphate + gamma-L-Glutamyl-L-cysteine (R00894, EC 6.3.2.2). Catalysed by glutamate---cysteine ligase catalytic subunit: GCLC (104014393); glutamate---cysteine ligase regulatory subunit: GCLM (104015595).
2) gamma-L-Glutamyl-L-cysteine => Glutathione. ATP + gamma-L-Glutamyl-L-cysteine + Glycine <=> ADP + Orthophosphate + Glutathione (R00497, EC 6.3.2.3). Catalysed by glutathione synthase: GSS (104019925).

## Further reactions
  gamma-L-Glutamyl-L-cysteine => L-Cysteine + 5-Oxoproline. gamma-L-Glutamyl-L-cysteine <=> 5-Oxoproline + L-Cysteine (R02743, EC 4.3.2.9). Catalysed by gamma-glutamylcyclotransferase: GGCT (104018492).
  NADPH + Glutathione disulfide => NADP+ + Glutathione. 2 Glutathione + NADP+ <=> Glutathione disulfide + NADPH + H+ (R00115, EC 1.8.1.7). Catalysed by glutathione reductase (NADPH): GSR (104016609), 104021302.
  Glutathione => Glutathione disulfide. Hydrogen peroxide + 2 Glutathione <=> Glutathione disulfide + 2 H2O (R00274, EC 1.11.1.9). Catalysed by glutathione peroxidase: GPX8 (104008502), GPX1 (104008721), GPX7 (104009287), GPX3 (104014250), GPX2 (104020533).
  Glutathione => Cys-Gly + L-Glutamate. Glutathione + H2O <=> Cys-Gly + L-Glutamate (R00494, EC 3.4.19.13). Catalysed by gamma-glutamyltranspeptidase / glutathione hydrolase: GGT7 (104019953); gamma-glutamyltranspeptidase / glutathione hydrolase / leukotriene-C4 hydrolase: GGT5 (104011437), GGT1 (104011438).
  Cys-Gly => Glycine + L-Cysteine. Cys-Gly + H2O <=> L-Cysteine + Glycine (R00899, EC 3.4.11.1, 3.4.11.2). Catalysed by aminopeptidase N: ANPEP (104017185); cytosol aminopeptidase: LAP3 (104017626).
  Glutathione + L-Amino acid => (5-L-Glutamyl)-L-amino acid + Cys-Gly. Glutathione + L-Amino acid <=> Cys-Gly + (5-L-Glutamyl)-L-amino acid (R01262, EC 2.3.2.2). Catalysed by gamma-glutamyltranspeptidase / glutathione hydrolase: GGT7; gamma-glutamyltranspeptidase / glutathione hydrolase / leukotriene-C4 hydrolase: GGT5, GGT1.
  (5-L-Glutamyl)-L-amino acid <=> 5-Oxoproline + L-Amino acid (R03749, EC 4.3.2.9). Catalysed by gamma-glutamylcyclotransferase: GGCT.
  Glutathione => Glutathione disulfide. Insulin + 2 Glutathione <=> Reduced insulin + Glutathione disulfide (R02824, EC 1.8.4.2). Catalysed by protein-disulfide reductase (glutathione): TXNDC12 (104009361).
  Glutathione => Glutathione disulfide. Lipid hydroperoxide + 2 Glutathione <=> Lipid + Glutathione disulfide + 2 H2O (R03167, EC 1.11.1.12). Catalysed by phospholipid-hydroperoxide glutathione peroxidase: GPX4 (104016300).
  RX + Glutathione => R-S-Glutathione. RX + Glutathione <=> Halide + R-S-Glutathione (R03522, EC 2.5.1.18). Catalysed by glutathione S-transferase: 104009373, 104009374, 104009375, 104009376, 104009731, MGST3 (104010386), 104011432, 104011482, MGST2 (104015946), MGST1 (104017949), 104022320; prostaglandin-H2 D-isomerase / glutathione transferase: HPGDS (104021198), synthase; glutathione S-transferase kappa 1: GSTK1 (104009608); glutathione transferase: LANCL1 (104009909).
  R-S-Glutathione => R-S-Cysteinylglycine + L-Glutamate. R-S-Glutathione + H2O <=> R-S-Cysteinylglycine + L-Glutamate (R03916, EC 2.3.2.2). Catalysed by gamma-glutamyltranspeptidase / glutathione hydrolase: GGT7; gamma-glutamyltranspeptidase / glutathione hydrolase / leukotriene-C4 hydrolase: GGT5, GGT1.
  R-S-Cysteinylglycine => S-Substituted L-cysteine + Glycine. R-S-Cysteinylglycine + H2O <=> S-Substituted L-cysteine + Glycine (R04951, EC 3.4.11.1, 3.4.11.2). Catalysed by aminopeptidase N: ANPEP; cytosol aminopeptidase: LAP3.
  S-Substituted L-cysteine + Acetyl-CoA => S-Substituted N-acetyl-L-cysteine. Acetyl-CoA + S-Substituted L-cysteine <=> CoA + S-Substituted N-acetyl-L-cysteine (R04950, EC 2.3.1.80). Catalysed by N-acetyltransferase 8: 104011623, 104011626.
  Glutathione => Glutathione disulfide. Protein dithiol + Glutathione disulfide <=> Protein disulfide + 2 Glutathione (R03915, EC 1.8.4.2). Catalysed by protein-disulfide reductase (glutathione): TXNDC12.
  Glutathione <=> Cys-Gly + 5-Oxoproline (R11861, EC 4.3.2.7). Catalysed by glutathione-specific gamma-glutamylcyclotransferase: CHAC1 (104020454), CHAC2 (104022467).
  Glutathione => Glutathione disulfide. 2 Glutathione + ROOH <=> Glutathione disulfide + H2O + ROH (R12578, EC 1.11.1.27). Catalysed by peroxiredoxin 6: PRDX6 (104015969).
  Spermidine => Spermine. S-Adenosylmethioninamine + Spermidine <=> 5'-Methylthioadenosine + Spermine (R02869, EC 2.5.1.22). Catalysed by spermine synthase: SMS (104022508).
  Tryparedoxin => Tryparedoxin disulfide. 2'-Deoxyribonucleoside diphosphate + Tryparedoxin disulfide + H2O <=> Ribonucleoside diphosphate + Tryparedoxin (R08363, EC 1.17.4.1). Catalysed by ribonucleoside-diphosphate reductase subunit M1: RRM1 (104014845); ribonucleoside-diphosphate reductase subunit M2: RRM2 (104013008), RRM2B (104016445).
  Trypanothione => Trypanothione disulfide. 2'-Deoxyribonucleoside diphosphate + Trypanothione disulfide + H2O <=> Ribonucleoside diphosphate + Trypanothione (R08364, EC 1.17.4.1). Catalysed by ribonucleoside-diphosphate reductase subunit M1: RRM1; ribonucleoside-diphosphate reductase subunit M2: RRM2, RRM2B.
  NADP+ => NADPH. Isocitrate + NADP+ <=> 2-Oxoglutarate + CO2 + NADPH + H+ (R00267, EC 1.1.1.42). Catalysed by isocitrate dehydrogenase: IDH1 (104010223), IDH2 (104017022).
  NADP+ => NADPH. 6-Phospho-D-gluconate + NADP+ <=> D-Ribulose 5-phosphate + CO2 + NADPH + H+ (R01528, EC 1.1.1.44). Catalysed by 6-phosphogluconate dehydrogenase: PGD (104008987).
  L-Ornithine => Putrescine. L-Ornithine <=> Putrescine + CO2 (R00670, EC 4.1.1.17). Catalysed by ornithine decarboxylase: ODC1 (104013010).
  Putrescine => Spermidine. S-Adenosylmethioninamine + Putrescine <=> 5'-Methylthioadenosine + Spermidine (R01920, EC 2.5.1.16). Catalysed by spermidine synthase: SRM (104009078).
  Cadaverine => Aminopropylcadaverine. S-Adenosylmethioninamine + Cadaverine <=> 5'-Methylthioadenosine + Aminopropylcadaverine (R08359, EC 2.5.1.16). Catalysed by spermidine synthase: SRM.

## Compounds on the reference map, across all species
NADPH; NADP+; Acetyl-CoA; L-Glutamate; Glycine; Glutathione; Ascorbate; L-Ornithine; L-Cysteine; Glutathione disulfide; Putrescine; L-Amino acid; Spermidine; gamma-L-Glutamyl-L-cysteine; Spermine; RX; Cys-Gly; Cadaverine; 5-Oxoproline; Trypanothione; R-S-Glutathione; Trypanothione disulfide; Bis-gamma-glutamylcystine; (5-L-Glutamyl)-L-amino acid; Dehydroascorbate; S-Substituted L-cysteine; S-Substituted N-acetyl-L-cysteine; R-S-Cysteinylglycine; Glutathionylspermidine; Glutathionylspermine; Bis(glutathionyl)spermine; Bis(glutathionyl)spermine disulfide; Aminopropylcadaverine; Glutathionylaminopropylcadaverine; Homotrypanothione; Homotrypanothione disulfide; Tryparedoxin; Tryparedoxin disulfide

## Modules complete in this genome
  Glutathione biosynthesis, glutamate => glutathione (M00118)

## Related pathways
  Arginine biosynthesis; Alanine, aspartate and glutamate metabolism; Cysteine and methionine metabolism; Taurine and hypotaurine metabolism
